5-phospho-alpha-D-ribose 1-diphosphate biosynthesis in Streptomyces tubercidicus

Class: Metabolic intermediate biosynthesis. Proteins placed by automatic annotation (unreviewed entries).

Sub-pathway: 5-phospho-alpha-D-ribose 1-diphosphate from D-ribose 5-phosphate (route I)
Step 1 of 1: ribose-phosphate diphosphokinase (EC 2.7.6.1). Genes: prs (Stube_40540, A0A640UXB2)
  D-ribose 5-phosphate + ATP = 5-phospho-alpha-D-ribose 1-diphosphate + AMP + H(+) [RHEA:15609]
